# RNA polymerase - Lancefieldella parvula
KEGG pathway apv03020
Organism: Lancefieldella parvula (Prokaryotes > Bacteria > Actinomycetota > Lancefieldella)
Projected from a reference pathway through KEGG orthologs, so not all of it need apply to this organism.
Class: Genetic Information Processing > Transcription

Genes
  Apar_1170: DNA-directed RNA polymerase, beta subunit [K03043; EC 2.7.7.6]
  Apar_1169: DNA-directed RNA polymerase, beta' subunit [K03046; EC 2.7.7.6]
  Apar_1133: DNA-directed RNA polymerase, alpha subunit [K03040; EC 2.7.7.6]
  Apar_0807: hypothetical protein [K03060; EC 2.7.7.6]
